L-methionine salvage cycle I (bacteria and plants)

Organism: Triticum urartu
Source: WheataCyc enzyme list, placed on PMN pathways by enzyme name (computationally predicted pathway/genome database)

Reaction steps:
[S-adenosyl-L-methionine biosynthesis]
1. ATP + L-methionine + H2O => S-adenosyl-L-methionine + phosphate + diphosphate (EC 2.5.1.6; S-ADENMETSYN-RXN)
   enzyme: methionine adenosyltransferase, encoded by TuG1812G0600001747.01, TuG1812G0600002783.01, TuG1812G0600002784.01, TuG1812G0300002441.01, TuG1812G0100001646.01
[spermidine biosynthesis I]
2. S-adenosyl-L-methionine + H+ => S-adenosyl 3-(methylsulfanyl)propylamine + CO2 (EC 4.1.1.50; SAMDECARB-RXN)
   enzyme: S-adenosylmethionine decarboxylase, encoded by TuG1812S0000959300.01, TuG1812G0600002257.01, TuG1812G0100000343.01, TuG1812G0100000346.01, TuG1812G0500002526.01, TuG1812G0200003988.01
3. putrescine + S-adenosyl 3-(methylsulfanyl)propylamine => H+ + spermidine + S-methyl-5'-thioadenosine (EC 2.5.1.16; SPERMIDINESYN-RXN)
   enzyme: spermidine synthase, encoded by TuG1812G0700002805.01, TuG1812G0700002808.01, TuG1812G0700003793.01, TuG1812G0500002058.01
[S-methyl-5'-thioadenosine degradation I]
4. S-methyl-5'-thioadenosine + H2O => 5-(methylsulfanyl)-D-ribose + adenine (EC 3.2.2.9, 3.2.2.16; METHYLTHIOADENOSINE-NUCLEOSIDASE-RXN)
   enzyme: 5'-methylthioadenosine nucleosidase, encoded by TuG1812G0300001943.01, TuG1812G0700000346.01, TuG1812G0700000677.01
5. ATP + 5-(methylsulfanyl)-D-ribose => H+ + ADP + S-methyl-5-thio-α-D-ribose 1-phosphate (EC 2.7.1.100; 5-METHYLTHIORIBOSE-KINASE-RXN)
   enzyme: MTR kinase, encoded by TuG1812G0600002253.01

Genes (19): TuG1812G0600001747.01, TuG1812G0600002783.01, TuG1812G0600002784.01, TuG1812G0300002441.01, TuG1812G0100001646.01, TuG1812S0000959300.01, TuG1812G0600002257.01, TuG1812G0100000343.01, TuG1812G0100000346.01, TuG1812G0500002526.01, TuG1812G0200003988.01, TuG1812G0700002805.01, TuG1812G0700002808.01, TuG1812G0700003793.01, TuG1812G0500002058.01, TuG1812G0300001943.01, TuG1812G0700000346.01, TuG1812G0700000677.01, TuG1812G0600002253.01

Identifier: PWY-7528
Synonyms: 5'-methylthioadenosine cycle; MTA cycle; Yang cycle
Pathway class: L-methionine Salvage
Sub-pathways: S-methyl-5'-thioadenosine degradation I; spermidine biosynthesis I; S-adenosyl-L-methionine biosynthesis
Evidence in the reference record: computational

Summary (from the reference record of this pathway):
The biosynthesis of several important metabolites involves the consumption of L-methionine through the utilization of S-adenosyl-L-methionine (SAM), in a reaction that releases S-methyl-5'-thioadenosine (MTA). These metabilites include polyamines (see spermine biosynthesis, spermidine biosynthesis I and aminopropylcadaverine biosynthesis), ethene (see ethylene biosynthesis I (plants)), and bacterial auto-inducers (see autoinducer AI-1 biosynthesis). S-methyl-5'-thioadenosine is a strong inhibitor of polyamine biosynthesis and transmethylation reactions, and its concentration is tightly regulated through the methionine salvage cycle, where MTA is recycled through a series of reactions back to L-methionine. The methionine salvage pathway, also called the Yang cycle, is present with some variations in all types of organisms [PMID 19946895] (Escherichia coli is a notorious exception). It has been partially characterized from a number of organisms, including bacteria [PMID 8227039, 7852397, 8694776, 9880484, 11371200], plants, yeast [PMID 3906034], protozoal parasites [PMID 8585735, 11443076] and rat [PMID 7007366, 7068632, 7852397]. The pathway was best studied in the Gram-negative bacterium Klebsiella pneumoniae. While most of the pathway is conserved among all organisms, several variants exist that differ in the initial steps of the pathway, between S-methyl-5'-thioadenosine (MTA) and 5-(methylthio)ribulose 1-phosphate (MTRP). These variants, describing bacteria and plants, higher eukaryotes, and protozoa, are described by several pathways under S-methyl-5'-thioadenosine Degradation. This metabolic differences in the early steps of the methionine salvage pathway are being exploited for developing new drugs targeted against pathogenic microorganisms [PMID 2854458, 2153115, 1929327]. Several variants of the methionine salvage cycle are available in MetaCyc. The pathway shown here operates in bacteria and plants and includes polyamine biosynthesis. About This Pathway The pathway shown here depicts the formation of MTA by the production of the polyamine spermidine, although MTA is also formed during the biosynthesis of other polyamines. Unlike in higher eukaryotes, where the recycling of MTA to methionine starts with phosphorolytic cleavage by EC 2.4.2.28, S-methyl-5′-thioadenosine phosphorylase to yield S-(methyl-5-thio-α-D-ribose 1-phosphate, in most bacteria and plants this conversion is achieved by the action of two enzymes - EC 3.2.2.16, methylthioadenosine nucleosidase and EC 2.7.1.100, S-methyl-5-thioribose kinase, via the intermediate S-methyl-5-thio-D-ribose [PMID 8694776, 10574451] (see S-methyl-5'-thioadenosine degradation I). Once S-(methyl-5-thio-α-D-ribose 1-phosphate is formed, it is recycled back to L-methionine in 6 steps, comprising an isomerase, a dehydratase, an enolase, a phosphatase, an oxygenase, and a transaminase. The last enzyme, a glutamine-dependent transaminase, produces the byproduct 2-oxoglutaramate, which is believed to be toxic. Thus an additional enzyme, an ω-amidase that converts the latter to 2-oxoglutarate, is also considered a part of the pathway [PMID 24837359]. A few notes of interest about the enzymes of this pathway At least in some strains, such as Bacillus subtilis, EC 5.3.2.5, 2,3-diketo-5-methylthiopentyl-1-phosphate enolase, is a one of the few members of the RubisCO protein family [PMID 17352497]. The reaction catalyzed by EC 1.13.11.54, acireductone dioxygenase [iron(II)-requiring], can occur non-enzymatically in the presence of air. It is yet unknown whether the non-enzymatic reaction occurs in vivo [PMID 7852397]. If the enzyme that usually catalyzes this reaction binds a Ni2+ instead of Fe2+, it catalyzes a different reaction (EC 1.13.11.53, acireductone dioxygenase (Ni2+-requiring)), forming a shunt of the methionine salvage pathway (see 3-methylthiopropanoate biosynthesis) [PMID 7852397, 9880484, 11371200]. While the purpose of this shunt is yet unknown, it has been suggested that it may provide a mechanism for regulating L-methionine levels in vivo [PMID 11371200]. In some organisms, such as Klebsiella oxytoca, the reactions catalyzed by EC 5.3.2.5, 2,3-diketo-5-methylthiopentyl-1-phosphate enolase (MtnW) and EC 3.1.3.87, 2-hydroxy-3-keto-5-methylthiopentenyl-1-phosphate phosphatase (MtnX) are catalyzed by a single enzyme, EC 3.1.3.77, acireductone synthase (MtnC).
